A KEGG organism pathway
Organism: Pectobacterium quasiaquaticum (Prokaryotes > Bacteria > Enterobacteria > Pectobacterium)
Derived from the reference map by orthology, which does not show that the pathway is active here.

Reaction sequence 1
(1) 5-Phospho-alpha-D-ribose 1-diphosphate <=> 1-(5-Phospho-D-ribosyl)-ATP. 1-(5-Phospho-D-ribosyl)-ATP + Diphosphate <=> ATP + 5-Phospho-alpha-D-ribose 1-diphosphate (R01071, EC 2.4.2.17). Catalysed by ATP phosphoribosyltransferase: hisG (IG609_008340).
(2) 1-(5-Phospho-D-ribosyl)-ATP => Phosphoribosyl-AMP. 1-(5-Phospho-D-ribosyl)-ATP + H2O <=> Phosphoribosyl-AMP + Diphosphate (R04035, EC 3.6.1.31). Catalysed by phosphoribosyl-AMP cyclohydrolase / phosphoribosyl-ATP pyrophosphohydrolase: IG609_008305.
(3) Phosphoribosyl-AMP => 5-(5-Phospho-D-ribosylaminoformimino)-1-(5-phosphoribosyl)-imidazole-4-carboxamide. Phosphoribosyl-AMP + H2O <=> 5-(5-Phospho-D-ribosylaminoformimino)-1-(5-phosphoribosyl)-imidazole-4-carboxamide (R04037, EC 3.5.4.19). Catalysed by phosphoribosyl-AMP cyclohydrolase / phosphoribosyl-ATP pyrophosphohydrolase: IG609_008305.
(4) 5-(5-Phospho-D-ribosylaminoformimino)-1-(5-phosphoribosyl)-imidazole-4-carboxamide <=> N-(5'-Phospho-D-1'-ribulosylformimino)-5-amino-1-(5''-phospho-D-ribosyl)-4-imidazolecarboxamide (R04640, EC 5.3.1.16). Catalysed by phosphoribosylformimino-5-aminoimidazole carboxamide ribotide isomerase: hisA (IG609_008315).
(5) N-(5'-Phospho-D-1'-ribulosylformimino)-5-amino-1-(5''-phospho-D-ribosyl)-4-imidazolecarboxamide => D-erythro-1-(Imidazol-4-yl)glycerol 3-phosphate. N-(5'-Phospho-D-1'-ribulosylformimino)-5-amino-1-(5''-phospho-D-ribosyl)-4-imidazolecarboxamide + L-Glutamine <=> D-erythro-1-(Imidazol-4-yl)glycerol 3-phosphate + 1-(5'-Phosphoribosyl)-5-amino-4-imidazolecarboxamide + L-Glutamate (R04558, EC 4.3.2.10). Catalysed by imidazole glycerol-phosphate synthase subunit HisF: hisF (IG609_008310); imidazole glycerol-phosphate synthase subunit HisH: hisH (IG609_008320).
(6) D-erythro-1-(Imidazol-4-yl)glycerol 3-phosphate => 3-(Imidazol-4-yl)-2-oxopropyl phosphate. D-erythro-1-(Imidazol-4-yl)glycerol 3-phosphate <=> 3-(Imidazol-4-yl)-2-oxopropyl phosphate + H2O (R03457, EC 4.2.1.19). Catalysed by imidazoleglycerol-phosphate dehydratase / histidinol-phosphatase: hisB (IG609_008325).
(7) 3-(Imidazol-4-yl)-2-oxopropyl phosphate <=> L-Histidinol phosphate. L-Histidinol phosphate + 2-Oxoglutarate <=> 3-(Imidazol-4-yl)-2-oxopropyl phosphate + L-Glutamate (R03243, EC 2.6.1.9). Catalysed by histidinol-phosphate aminotransferase: hisC (IG609_008330).
(8) L-Histidinol phosphate => L-Histidinol. L-Histidinol phosphate + H2O <=> L-Histidinol + Orthophosphate (R03013, EC 3.1.3.15). Catalysed by imidazoleglycerol-phosphate dehydratase / histidinol-phosphatase: hisB.
(9) L-Histidinol => L-Histidinal. L-Histidinol + NAD+ <=> L-Histidinal + NADH + H+ (R03012, EC 1.1.1.23). Catalysed by histidinol dehydrogenase: hisD (IG609_008335).
(10) L-Histidinal => L-Histidine. L-Histidinal + H2O + NAD+ <=> L-Histidine + NADH + H+ (R01163, EC 1.1.1.23). Catalysed by histidinol dehydrogenase: hisD.

Name of this pathway: Histidine metabolism - Pectobacterium quasiaquaticum
KEGG pathway pqu00340
Class: Metabolism > Amino acid metabolism

Modules complete in this genome
  Histidine biosynthesis, PRPP => histidine (M00026)
